L-proline degradation into L-glutamate in Thalassotalea piscium

Class: Amino-acid degradation. Proteins placed by automatic annotation (unreviewed entries).

Sub-pathway: L-glutamate from L-proline
Step 2 of 2: L-glutamate gamma-semialdehyde dehydrogenase (EC 1.2.1.88); proline dehydrogenase (EC 1.5.5.2). Genes: HNQ55_000943 (A0A7X0NFE7)
  L-glutamate 5-semialdehyde + NAD(+) + H2O = L-glutamate + NADH + 2 H(+) [RHEA:30235]
  L-proline + a quinone = (S)-1-pyrroline-5-carboxylate + a quinol + H(+) [RHEA:23784]
